Exchange and demand reactions in Prevotella heparinolytica
Subsystem of 28113.3 (emmamglass/ProbioticsAndWomensHealth), a genome-scale metabolic model of Prevotella heparinolytica. It holds 51 reactions.

Boundary reactions, extracellular, both ways: BIOT; Thiamin; Trithionate; Ca2+; Sulfate; N2; Mg; Nicotinamide; Riboflavin; Adenosine; H2O; K+; L-Valine; L-Tyrosine; Cl-; L-Phenylalanine; PAN; Pyridoxol; Inosine; Deoxycytidine; L-Histidine; Mn2+; Thyminose; L-Leucine; Phosphate; Folate; Na+; Co2+; Nitrate; Nitrite; L-Tryptophan; L-Methionine; Fe2+; H+; Ubiquinol-8; D-fructose-6-phosphate; L-Alanine; L-Arginine; L-Asparagine; L-Aspartate; L-Cysteine; L-Glutamine; L-Glutamate; Glycine; L-Isoleucine; L-Lysine; L-Proline; L-Serine; L-Threonine; D-Glucose.
Boundary reactions, cytosol, leaves the system: Biomass.